UMP biosynthesis via de novo pathway in Heliophilum fasciatum

Class: Pyrimidine metabolism. Proteins placed by automatic annotation (unreviewed entries).

Sub-pathway: (S)-dihydroorotate from bicarbonate
Step 1 of 3: carbamoyl-phosphate synthase (glutamine-hydrolyzing) (EC 6.3.5.5); glutaminase (EC 3.5.1.2). Genes: carA (EDD73_1256, A0A4R2RRH8), carA (EDD73_10441, A0A4R2RYJ0)
  hydrogencarbonate + L-glutamine + 2 ATP + H2O = carbamoyl phosphate + L-glutamate + 2 ADP + phosphate + 2 H(+) [RHEA:18633]
  L-glutamine + H2O = L-glutamate + NH4(+) [RHEA:15889]
Step 1 of 3: carbamoyl-phosphate synthase (glutamine-hydrolyzing) (EC 6.3.5.5); carbamoyl-phosphate synthase (ammonia) (EC 6.3.4.16). Genes: carB (EDD73_10442, A0A4R2RUU7), carB (EDD73_1257, A0A4V2SWA9)
  hydrogencarbonate + L-glutamine + 2 ATP + H2O = carbamoyl phosphate + L-glutamate + 2 ADP + phosphate + 2 H(+) [RHEA:18633]
  hydrogencarbonate + NH4(+) + 2 ATP = carbamoyl phosphate + 2 ADP + phosphate + 2 H(+) [RHEA:18029]
Step 2 of 3: aspartate carbamoyltransferase (EC 2.1.3.2). Genes: pyrB (EDD73_10439, A0A4R2RZ46)
  carbamoyl phosphate + L-aspartate = N-carbamoyl-L-aspartate + phosphate + H(+) [RHEA:20013]
Step 3 of 3: dihydroorotase (EC 3.5.2.3). Genes: pyrC (EDD73_10440, A0A4R2RXE2)
  (S)-dihydroorotate + H2O = N-carbamoyl-L-aspartate + H(+) [RHEA:24296]

Sub-pathway: orotate from (S)-dihydroorotate (NAD(+) route)
Step 1 of 1: dihydroorotate dehydrogenase (NAD(+)) (EC 1.3.1.14). Genes: pyrD (EDD73_10444, A0A4R2RUU8)
  (S)-dihydroorotate + NAD(+) = orotate + NADH + H(+) [RHEA:13513]
  (S)-dihydroorotate + A = orotate + AH2 [RHEA:18073]

Sub-pathway: UMP from orotate
Step 1 of 2: orotate phosphoribosyltransferase (EC 2.4.2.10). Genes: pyrE (EDD73_10535, A0A4R2RSD2)
  orotidine 5'-phosphate + diphosphate = orotate + 5-phospho-alpha-D-ribose 1-diphosphate [RHEA:10380]
Step 2 of 2: orotidine-5'-phosphate decarboxylase (EC 4.1.1.23). Genes: pyrF (EDD73_10534, A0A4R2RVZ6)
  orotidine 5'-phosphate + H(+) = UMP + CO2 [RHEA:11596]

Not placed at a step:
Other members. Genes: pyrK (EDD73_10443, A0A4R2S6Y2)
